One subsystem of EMBL GEMs Chloroflexus aggregans DSM 9485, a genome-scale metabolic model of Chloroflexus aggregans DSM 9485: 5 reactions and 8 genes.
The model file names no subsystems; reactions are grouped by the subsystem or pathway that their identifiers have in BiGG, VMH, KEGG or MetaCyc, so a group may be only a fragment of its pathway.

1. Fumarate reductase / succinate dehydrogenase (irreversible) (periplasmic, membrane potential dissipating)
   Menaquinone 8 [cytosol] + Succinate [cytosol] + 2 H+ [periplasm] => Fumarate [cytosol] + 2 H+ [cytosol] + Menaquinol 8 [cytosol]
   Genes: WP_015940337.1 and WP_015940338.1 and WP_015940339.1

2. Isobutyryl-CoA mutase, EC 5.4.99.13
   Butanoyl-CoA <=> Isobutyryl-CoA  (cytosol)
   Genes: WP_012615892.1 and WP_015941274.1

3. Inositol 2-dehydrogenase, EC 1.1.1.18
   Myo-Inositol + NAD+ => H+ + NADH + 2-Inosose  (cytosol)
   Genes: WP_012616120.1

4. Pyruvate synthase
   CoA + Pyruvate + Ferredoxin (oxidized form 4:2) => Acetyl-CoA + CO2 + H+ + Ferredoxin (reduced form 4:2)  (cytosol)
   Genes: WP_015941362.1

5. Pyruvate,phosphate dikinase., EC 2.7.9.1
   ATP + Phosphate + Pyruvate => AMP + H+ + Phosphoenolpyruvate + Diphosphate  (cytosol)
   Genes: WP_015942458.1

Subsystem: Central Metabolism